Organism: Cucumis sativus
Source: MapMan bin assignment (MapMan store resource 536)

Bifunctional 6-phosphofructo-2-kinase and fructose-2,6-bisphosphatase (1):
csav3_6g016080

MapMan bin: Carbohydrate metabolism > sucrose metabolism > regulation of sucrose/starch partitioning
Identifier: 3.1.5
Parent bin: Carbohydrate metabolism > sucrose metabolism
Child terms with annotated genes: Carbohydrate metabolism > sucrose metabolism > regulation of sucrose/starch partitioning > bifunctional 6-phosphofructo-2-kinase and fructose-2,6-bisphosphatase (1)
